Glycosylphosphatidylinositol (GPI)-anchor biosynthesis - Fusarium vanettenii
KEGG pathway nhe00563
Organism: Fusarium vanettenii (Eukaryotes > Fungi > Ascomycetes > Sordariomycetes)
The steps and any description are KEGG's general ones. This genome's genes are matched to them by orthology.
Class: Metabolism > Glycan biosynthesis and metabolism

GPI-anchor biosynthesis, core oligosaccharide (module M00065, partly present)
1. 1-Phosphatidyl-D-myo-inositol => (GlcNAc)1 (Ino-P)1. UDP-N-acetyl-D-glucosamine + 1-Phosphatidyl-D-myo-inositol <=> UDP + G00143 (R05916, EC 2.4.1.198). Catalysed by phosphatidylinositol N-acetylglucosaminyltransferase subunit A: NECHADRAFT_90275; phosphatidylinositol N-acetylglucosaminyltransferase subunit H: NECHADRAFT_39802; phosphatidylinositol N-acetylglucosaminyltransferase subunit C: NECHADRAFT_36419; phosphatidylinositol N-acetylglucosaminyltransferase subunit Q: NECHADRAFT_60009.
2. (GlcNAc)1 (Ino-P)1 => (GlcN)1 (Ino-P)1. Reaction R05917. No gene is listed for this step.
3. (GlcN)1 (Ino-P)1 => (GlcN)1 (Ino(acyl)-P)1. G00144 + Palmitoyl-CoA <=> G00145 + CoA (R05918, EC 2.3.-.-). Catalysed by glucosaminylphosphatidylinositol acyltransferase: NECHADRAFT_65855.
4. (GlcN)1 (Ino(acyl)-P)1 => (GlcN)1 (Ino(acyl)-P)1 (Man)1. Dolichyl phosphate D-mannose + G00145 <=> Dolichyl phosphate + G00146 (R05919, EC 2.4.1.-). Catalysed by GPI mannosyltransferase 1 subunit M: NECHADRAFT_65925.
5. (GlcN)1 (Ino(acyl)-P)1 (Man)1 <=> (GlcN)1 (Ino(acyl)-P)1 (Man)2. G00146 + Dolichyl phosphate D-mannose <=> G13128 + Dolichyl phosphate (R12350, EC 2.4.1.-). Catalysed by GPI mannosyltransferase 2: NECHADRAFT_33109.
6. (GlcN)1 (Ino(acyl)-P)1 (Man)2 <=> (GlcN)1 (Ino(acyl)-P)1 (Man)2 (EtN)1 (P)1. G13128 + Phosphatidylethanolamine <=> G00148 + 1,2-Diacyl-sn-glycerol (R12351, EC 2.7.-.-). Catalysed by GPI ethanolamine phosphate transferase 1: NECHADRAFT_49995.
7. (GlcN)1 (Ino(acyl)-P)1 (Man)2 (EtN)1 (P)1 => (GlcN)1 (Ino(acyl)-P)1 (Man)3 (EtN)1 (P)1. Dolichyl phosphate D-mannose + G00148 <=> Dolichyl phosphate + G00149 (R05922, EC 2.4.1.-). Catalysed by GPI mannosyltransferase 3: NECHADRAFT_83765.
8. (GlcN)1 (Ino(acyl)-P)1 (Man)3 (EtN)1 (P)1 => (GlcN)1 (Ino(acyl)-P)1 (Man)3 (EtN)2 (P)2. Phosphatidylethanolamine + G00149 <=> 1,2-Diacyl-sn-glycerol + G13044 (R08107, EC 2.7.-.-). Catalysed by GPI ethanolamine phosphate transferase 2/3 subunit F: NECHADRAFT_80581; GPI ethanolamine phosphate transferase 3 subunit O: NECHADRAFT_71025.
9. (GlcN)1 (Ino(acyl)-P)1 (Man)3 (EtN)2 (P)2 => (GlcN)1 (Ino(acyl)-P)1 (Man)3 (EtN)3 (P)3. Phosphatidylethanolamine + G13044 <=> 1,2-Diacyl-sn-glycerol + G13152 (R12702, EC 2.7.-.-). Catalysed by GPI ethanolamine phosphate transferase 2/3 subunit F: NECHADRAFT_80581; ethanolamine phosphate transferase 2 subunit G: NECHADRAFT_70430.

GPI-anchor remodeling (module M00983, partly present)
1. C22970 => C22971. C22970 + H2O <=> C22971 + Hexadecanoic acid (R13398, EC 3.-.-.-). Catalysed by GPI inositol-deacylase: NECHADRAFT_49834.
2. C22971 => C22963. C22971 + H2O <=> C22963 + Ethanolamine phosphate (R13399, EC 3.1.-.-). Catalysed by ethanolamine phosphate phosphodiesterase: NECHADRAFT_30592.
3. C22963 => C22964. C22963 + H2O <=> C22964 + Unsaturated fatty acid (R13394, EC 3.1.1.-). Catalysed by post-GPI attachment to proteins factor 3: NECHADRAFT_74627.
4. C22964 => C22965. Reaction R13396. No gene is listed for this step.

Further reactions
- Dolichyl phosphate D-mannose + (GlcN)1 (Ino(acyl)-P)1 (Man)3 (EtN)1 (P)1 => (GlcN)1 (Ino(acyl)-P)1 (Man)4 (EtN)1 (P)1. Dolichyl phosphate D-mannose + G00149 <=> Dolichyl phosphate + G00140 (R07129, EC 2.4.1.-). Catalysed by GPI mannosyltransferase 4: NECHADRAFT_60224.
- (GlcN)1 (Ino(acyl)-P)1 (Man)4 (EtN)1 (P)1 + Phosphatidylethanolamine => (GlcN)1 (Ino(acyl)-P)1 (Man)4 (EtN)2 (P)2. Phosphatidylethanolamine + G00140 <=> 1,2-Diacyl-sn-glycerol + G00141 (R05923, EC 2.7.-.-). Catalysed by GPI ethanolamine phosphate transferase 2/3 subunit F: NECHADRAFT_80581; GPI ethanolamine phosphate transferase 3 subunit O: NECHADRAFT_71025.
- (GlcN)1 (Ino(acyl)-P)1 (Man)4 (EtN)2 (P)2 + Phosphatidylethanolamine => (GlcN)1 (Ino(acyl)-P)1 (Man)4 (EtN)3 (P)3. Phosphatidylethanolamine + G00141 <=> 1,2-Diacyl-sn-glycerol + G00151 (R05924, EC 2.7.-.-). Catalysed by GPI ethanolamine phosphate transferase 2/3 subunit F: NECHADRAFT_80581; ethanolamine phosphate transferase 2 subunit G: NECHADRAFT_70430.
- C22972 => Hexadecanoic acid + C22966. C22972 + H2O <=> C22966 + Hexadecanoic acid (R12687, EC 3.-.-.-). Catalysed by GPI inositol-deacylase: NECHADRAFT_49834.

Other genes on the map
- NECHADRAFT_78585: hypothetical protein [K05289]
- NECHADRAFT_32358: hypothetical protein [K05290]
- NECHADRAFT_48269: hypothetical protein [K05291]
- NECHADRAFT_34430: hypothetical protein [K05292]
- NECHADRAFT_90368: hypothetical protein [K05293]
